One subsystem of EMBL GEMs Levilinea saccharolytica KIBI 1, a genome-scale metabolic model of Levilinea saccharolytica KIBI 1: 3 reactions and 2 genes.
The model file names no subsystems; reactions are grouped by the subsystem or pathway that their identifiers have in BiGG, VMH, KEGG or MetaCyc, so a group may be only a fragment of its pathway.

1. Dihydroneopterin aldolase
   Dihydroneopterin -> Glycolaldehyde + 2 Amino 4 hydroxy 6 hydroxymethyl 7 8 dihydropteridine  (cytosol)
   Genes: WP_075070964.1

2. Dihydropteroate synthase
   4-Aminobenzoate + 2 Amino 4 hydroxy 6 hydroxymethyl 7 8 dihydropteridine -> Dihydropteroate + H2O  (cytosol)
   Genes: WP_062419965.1

3. PABB, EC 2.6.1.85
   Chorismate + Ammonium -> 4-amino-4-deoxychorismate + H2O  (cytosol)

Genes: WP_075070964.1, WP_062419965.1

Subsystem: Folate biosynthesis